# Protein translocation > endoplasmic reticulum > GET post-translational insertion system > GET4-GET5 scaffold subcomplex

Organism: Solanum tuberosum
Source: MapMan bin assignment (Mercator4 v7, UniTato)

Protein translocation > endoplasmic reticulum > GET post-translational insertion system > GET4-GET5 scaffold subcomplex > GET3-recruitment component *(GET4) (2):
- Soltu.DM.08G006440
- Soltu.DM.12G020280

Protein translocation > endoplasmic reticulum > GET post-translational insertion system > GET4-GET5 scaffold subcomplex > component *(SGT2) (1):
- Soltu.DM.11G011230

Identifier: 23.3.4.4
Parent bin: Protein translocation > endoplasmic reticulum > GET post-translational insertion system
Child terms with annotated genes: Protein translocation > endoplasmic reticulum > GET post-translational insertion system > GET4-GET5 scaffold subcomplex > GET3-recruitment component *(GET4) (2); Protein translocation > endoplasmic reticulum > GET post-translational insertion system > GET4-GET5 scaffold subcomplex > component *(SGT2) (1)
